Organism: Pteropus vampyrus. Proteins placed by automatic annotation (unreviewed entries).

Sub-pathway: CTP from cytidine
Step 1 of 3: uridine/cytidine kinase (EC 2.7.1.48). Genes: UCKL1 (A0A6P3QZA2), UCK1 (A0A6P6CXN4)
  uridine + ATP = UMP + ADP + H(+) [RHEA:16825]
  cytidine + ATP = CMP + ADP + H(+) [RHEA:24674]
Step 1 of 3: uridine/cytidine kinase (EC 2.7.1.48). Genes: UCK2 (A0A6P3QYD9), UCKL1 (A0A6P6BKQ4)
  cytidine + ATP = CMP + ADP + H(+) [RHEA:24674]
  uridine + ATP = UMP + ADP + H(+) [RHEA:16825]

Pathway: CTP biosynthesis via salvage pathway (pyrimidine metabolism) in Pteropus vampyrus.
